Dafachronic acid biosynthesis in Anopheles culicifacies

Class: Steroid hormone biosynthesis. Proteins placed by automatic annotation (unreviewed entries).

Member: cholesterol 7-desaturase (EC 1.14.19.21). Genes: ACUA010736 (A0A182M6K6)
  cholesterol + NADH + O2 + H(+) = 7-dehydrocholesterol + NAD(+) + 2 H2O [RHEA:51644]
  cholesterol + NADPH + O2 + H(+) = 7-dehydrocholesterol + NADP(+) + 2 H2O [RHEA:45024]
